Tetrahydrofolate interconversion in Caballeronia fortuita

Class: One-carbon metabolism. Proteins placed by automatic annotation (unreviewed entries).

Member: glycine hydroxymethyltransferase (EC 2.1.2.1). Genes: glyA (AWB77_01812, A0A158AHM1), glyA (AWB77_02011, A0A158AQK9), glyA (AWB77_03136, A0A158BQP9)
  (6R)-5,10-methylene-5,6,7,8-tetrahydrofolate + glycine + H2O = (6S)-5,6,7,8-tetrahydrofolate + L-serine [RHEA:15481]
Member: methylenetetrahydrofolate reductase (NADH) (EC 1.5.1.54); methylenetetrahydrofolate reductase [NAD(P)H] (EC 1.5.1.20). Genes: AWB77_00079 (A0A157Z316)
  (6S)-5-methyl-5,6,7,8-tetrahydrofolate + NAD(+) = (6R)-5,10-methylene-5,6,7,8-tetrahydrofolate + NADH + H(+) [RHEA:19821]
Member: methylenetetrahydrofolate dehydrogenase (NADP(+)) (EC 1.5.1.5); methenyltetrahydrofolate cyclohydrolase (EC 3.5.4.9). Genes: folD (AWB77_02525, A0A158B753)
  (6R)-5,10-methylene-5,6,7,8-tetrahydrofolate + NADP(+) = (6R)-5,10-methenyltetrahydrofolate + NADPH [RHEA:22812]
  (6R)-5,10-methenyltetrahydrofolate + H2O = (6R)-10-formyltetrahydrofolate + H(+) [RHEA:23700]
